Organism: Liquorilactobacillus oeni DSM 19972. Proteins placed by automatic annotation (unreviewed entries).

Sub-pathway: (S)-3-hydroxy-3-methylglutaryl-CoA from (R)-mevalonate
Step 1 of 1: hydroxymethylglutaryl-CoA reductase (EC 1.1.1.88). Genes: FD46_GL000185 (A0A0R1MLW9)
  (R)-mevalonate + 2 NAD(+) + CoA = (3S)-3-hydroxy-3-methylglutaryl-CoA + 2 NADH + 2 H(+) [RHEA:14833]

Pathway: (R)-mevalonate degradation (metabolic intermediate metabolism) in Liquorilactobacillus oeni DSM 19972.
